A KEGG organism pathway
Organism: Halorubrum lacusprofundi (Prokaryotes > Archaea > Methanobacteriota > Halorubrum)
Genes are placed on KEGG's reference pathway by orthology. The organism may not use every step.

Reactions:
D-Glucose 1-phosphate => dTDP-glucose. dTTP + D-Glucose 1-phosphate <=> Diphosphate + dTDP-glucose (R02328, EC 2.7.7.24). Catalysed by glucose-1-phosphate thymidylyltransferase: Hlac_1775, Hlac_1080; UDP-N-acetylglucosamine diphosphorylase / glucose-1-phosphate thymidylyltransferase / UDP-N-acetylgalactosamine diphosphorylase / glucosamine-1-phosphate N-acetyltransferase / galactosamine-1-phosphate N-acetyltransferase: Hlac_1083, Hlac_2874.
D-Glucose 1-phosphate <=> D-Glucose 6-phosphate (R08639, EC 5.4.2.2). Catalysed by phosphomannomutase / phosphoglucomutase: Hlac_2256.
1D-myo-Inositol 3-phosphate => myo-Inositol. 1D-myo-Inositol 3-phosphate + H2O <=> myo-Inositol + Orthophosphate (R01187, EC 3.1.3.25). Catalysed by myo-inositol-1(or 4)-monophosphatase: Hlac_1794, Hlac_0052.
D-Glucose => D-Glucose 6-phosphate. ATP + D-Glucose <=> ADP + D-Glucose 6-phosphate (R00299, EC 2.7.1.2). Catalysed by glucokinase: Hlac_0043.

Compounds on the reference map, across all species:
D-Glucose; D-Glucose 6-phosphate; D-Glucose 1-phosphate; myo-Inositol; Streptomycin; dTDP-4-dehydro-beta-L-rhamnose; 2,4,6/3,5-Pentahydroxycyclohexanone; dTDP-glucose; Streptidine 6-phosphate; Streptomycin 6-phosphate; 1-Amino-1-deoxy-scyllo-inositol; Dihydrostreptomycin 6-phosphate; 1-Amino-1-deoxy-scyllo-inositol 4-phosphate; 1-Guanidino-1-deoxy-scyllo-inositol 4-phosphate; 1D-1-Guanidino-3-amino-1,3-dideoxy-scyllo-inositol; dTDP-L-rhamnose; dTDP-L-dihydrostreptose; 1D-myo-Inositol 3-phosphate; 1-Guanidino-1-deoxy-scyllo-inositol; 1D-1-Guanidino-1-deoxy-3-dehydro-scyllo-inositol; O-(1->4)-alpha-L-Dihydrostreptosyl-streptidine 6-phosphate; NDP-N-methyl-L-glucosamine; N1-Amidinostreptamine 6-phosphate; dTDP-4-oxo-6-deoxy-D-glucose

Name of this pathway: Streptomycin biosynthesis - Halorubrum lacusprofundi
KEGG pathway hla00521
Class: Metabolism > Biosynthesis of other secondary metabolites

Streptomycin is an aminocyclitol-aminoglycoside antibiotic produced by Streptomyces griseus. Streptomycin consists of aminocyclitol (streptidine), 6-deoxyhexose (streptose), and N-methyl-L-glucosamine moieties, which are formed by independent biosynthetic pathways. All of the moieties are derived from D-glucose. The streptidine moiety is synthesized via myo-inositol, which is then oxidized at C-1 and transaminated to give scyllo-inosamine. After phosphorylation, the compound is transamidinated by arginine. The same procedure is repeated at the C-3 position. The streptose moiety is made from D-glucose via a dTDP-glucose pathway. The exact biosynthetic route for the N-methyl-L-glucosamine moiety is unknown, though the biosynthetic gene cluster have been proposed.
